MapMan bin: Protein modification > phosphorylation > protein tyrosine phosphatase (PTP) superfamily
Species: Spirodela polyrhiza
Database: MapMan bin assignment (MapMan store resource 545)
Identifier: 18.4.24
Parent bin: Protein modification > phosphorylation
Child terms with annotated genes: Protein modification > phosphorylation > protein tyrosine phosphatase (PTP) superfamily > classical PTP phosphatase (1); Protein modification > phosphorylation > protein tyrosine phosphatase (PTP) superfamily > PTP phosphatase (LMW) (4); Protein modification > phosphorylation > protein tyrosine phosphatase (PTP) superfamily > PTP phosphatase (SSU72) (1); Protein modification > phosphorylation > protein tyrosine phosphatase (PTP) superfamily > atypical PTP phosphatase (PFA-DSP) (2)

Protein modification > phosphorylation > protein tyrosine phosphatase (PTP) superfamily > classical PTP phosphatase (1):
- spipo4g0102300

Protein modification > phosphorylation > protein tyrosine phosphatase (PTP) superfamily > PTP phosphatase (LMW) (4):
spipo0g0125800, spipo7g0034100, spipo0g0179600, spipo7g0034200

Protein modification > phosphorylation > protein tyrosine phosphatase (PTP) superfamily > PTP phosphatase (SSU72) (1):
spipo3g0050100

Protein modification > phosphorylation > protein tyrosine phosphatase (PTP) superfamily > atypical PTP phosphatase (PFA-DSP) (2):
spipo25g0006400, spipo7g0055900
